DTTP biosynthesis in Posidoniimonas corsicana

Class: Pyrimidine metabolism. Proteins placed by automatic annotation (unreviewed entries).

Member: thymidylate synthase (EC 2.1.1.45). Genes: thyA (KOR34_43520, A0A5C5UYP9)
  dUMP + (6R)-5,10-methylene-5,6,7,8-tetrahydrofolate = 7,8-dihydrofolate + dTMP [RHEA:12104]
